One subsystem of 164.5 (emmamglass/ProbioticsAndWomensHealth), a genome-scale metabolic model of Treponema pectinovorum: 3 reactions and 3 genes.
The model file names no subsystems; reactions are grouped by the subsystem or pathway that their identifiers have in BiGG, VMH, KEGG or MetaCyc, so a group may be only a fragment of its pathway.
Gene identifiers with a prefix, such as ppy:PPE_03460, appear to be sequence matches in KEGG and can belong to other species.

1. rxn07486, EC 2.7.1.69
   L-Ascorbate + Protein N-pros-phosphohistidine <=> L-Ascorbate 6-phosphate + Protein histidine  (cytosol)
   Genes: ppy:PPE_03460

2. L-Galactose:Nad+ 1-Oxidoreductase, EC 1.1.1.122, 1.1.1.316
   L-Galactose + NAD <=> L-Galactono-1,4-lactone + NADH + H+  (cytosol)
   Genes: aswu:HUW51_09615

3. L-Gulono-1,4-lactone lactonohydrolase, EC 3.1.1.17, 3.1.1.25
   L-Gulonolactone + H2O <=> Gulonate + H+  (cytosol)
   Genes: psl:Psta_4204

Subsystem: Ascorbate and aldarate metabolism